# Propanoate metabolism - Corynebacterium accolens
KEGG pathway cacc00640
Organism: Corynebacterium accolens (Prokaryotes > Bacteria > Actinomycetota > Corynebacterium)
Projected from a reference pathway through KEGG orthologs, so not all of it need apply to this organism.
Class: Metabolism > Carbohydrate metabolism

Reactions:
Propanoyl-CoA => (S)-Methylmalonyl-CoA. ATP + Propanoyl-CoA + HCO3- <=> ADP + Orthophosphate + (S)-Methylmalonyl-CoA (R01859, EC 6.4.1.3). Catalysed by acetyl-CoA/propionyl-CoA/long-chain acyl-CoA carboxylase, biotin carboxylase, biotin carboxyl carrier protein: accA1 (CACC_03075), accC1 (CACC_03270); propionyl-CoA/long-chain acyl-CoA carboxylase carboxyl transferase subunit: accD1 (CACC_03105); acyl-CoA carboxylase epsilon subunit: CACC_03100.
Oxaloacetate + Propanoyl-CoA <=> 2-Methylcitrate. 2-Methylcitrate + CoA <=> Propanoyl-CoA + Oxaloacetate + H2O (R00931, EC 2.3.3.5). Catalysed by 2-methylcitrate synthase: prpC2 (CACC_03030).
2-Methylcitrate => (Z)-But-2-ene-1,2,3-tricarboxylate. 2-Methylcitrate <=> (Z)-But-2-ene-1,2,3-tricarboxylate + H2O (R04424, EC 4.2.1.79). Catalysed by 2-methylcitrate dehydratase: prpD (CACC_03020).
(Z)-But-2-ene-1,2,3-tricarboxylate <=> (2S,3R)-3-Hydroxybutane-1,2,3-tricarboxylate. (2S,3R)-3-Hydroxybutane-1,2,3-tricarboxylate <=> (Z)-But-2-ene-1,2,3-tricarboxylate + H2O (R04425, EC 4.2.1.99). Catalysed by aconitate hydratase A / 2-methylisocitrate dehydratase: acn (CACC_06535).
(2S,3R)-3-Hydroxybutane-1,2,3-tricarboxylate <=> Succinate. (2S,3R)-3-Hydroxybutane-1,2,3-tricarboxylate <=> Pyruvate + Succinate (R00409, EC 4.1.3.30). Catalysed by methylisocitrate lyase: bcpA (CACC_03025).
Propanoyl phosphate <=> Propanoyl-CoA. Propanoyl-CoA + Orthophosphate <=> Propanoyl phosphate + CoA (R00921, EC 2.3.1.8). Catalysed by phosphate acetyltransferase: pta (CACC_10500).
2-Oxobutanoate <=> Propanoyl-CoA. 2-Oxobutanoate + CoA <=> Propanoyl-CoA + Formate (R06987, EC 2.3.1.54). Catalysed by formate C-acetyltransferase: pflB2 (CACC_09550).
Enzyme N6-(dihydrolipoyl)lysine => Enzyme N6-(lipoyl)lysine. Enzyme N6-(dihydrolipoyl)lysine + NAD+ <=> Enzyme N6-(lipoyl)lysine + NADH + H+ (R07618, EC 1.8.1.4). Catalysed by dihydrolipoyl dehydrogenase: lpd1 (CACC_01355), lpd2 (CACC_01460).
Propanoate <=> Propanoyl phosphate. ATP + Propanoate <=> ADP + Propanoyl phosphate (R01353, EC 2.7.2.1). Catalysed by acetate kinase: ackA (CACC_10495).
Propenoyl-CoA => Propanoyl-CoA. Propanoyl-CoA + NADP+ <=> Propenoyl-CoA + NADPH + H+ (R00919, EC 1.3.1.-). Catalysed by acrylyl-CoA reductase (NADPH): acuI (CACC_11500).
beta-Alanine <=> 3-Oxopropanoate. beta-Alanine + 2-Oxoglutarate <=> 3-Oxopropanoate + L-Glutamate (R00908, EC 2.6.1.19). Catalysed by 4-aminobutyrate aminotransferase / (S)-3-amino-2-methylpropionate transaminase / 5-aminovalerate transaminase: davT (CACC_00520).
Acetyl-CoA => Malonyl-CoA. ATP + Acetyl-CoA + HCO3- <=> ADP + Orthophosphate + Malonyl-CoA (R00742, EC 6.4.1.2). Catalysed by acetyl-CoA carboxylase, biotin carboxylase subunit: accC2 (CACC_08765); acetyl-CoA carboxylase biotin carboxyl carrier protein: accB (CACC_08770); acetyl-CoA/propionyl-CoA/long-chain acyl-CoA carboxylase, biotin carboxylase, biotin carboxyl carrier protein: accA1, accC1.
2-Hydroxybutanoic acid <=> 2-Oxobutanoate. 2-Hydroxybutanoic acid + NAD+ <=> 2-Oxobutanoate + NADH + H+ (R01000, EC 1.1.1.27). Catalysed by L-lactate dehydrogenase: ldhA (CACC_11210).

Modules complete in this genome:
Methylcitrate cycle (M00982)
